catecholamine biosynthesis

Organism: Drosophila melanogaster
Source: FlyCyc (gene list; steps from MetaCyc) (computationally predicted pathway/genome database)

Reaction steps:
1. 5,6,7,8-tetrahydrobiopterin + L-tyrosine + dioxygen => L-dopa + 4a-hydroxy-L-erythro-5,6,7,8-tetrahydrobiopterin (EC 1.14.16.2; TYROSINE-3-MONOOXYGENASE-RXN)
2. H+ + L-dopa => dopamine + CO2 (EC 4.1.1.28; RXN66-221)
3. dopamine + dioxygen + 2 L-ascorbate + 2 H+ => (R)-noradrenaline + 2 monodehydroascorbate radical + H2O (EC 1.14.17.1; DOPAMINE-BETA-MONOOXYGENASE-RXN)
4. S-adenosyl-L-methionine + (R)-noradrenaline => S-adenosyl-L-homocysteine + (R)-adrenaline (EC 2.1.1.28; RXN66-241)

Genes (5): ple, Skel, olf413, CG5235, Ddc

Identifier: PWY66-301
Synonyms: dopamine biosynthesis; noradrenaline biosynthesis; adrenaline biosynthesis
Pathway class: Hormone, Neurotransmitter, and Signaling Molecule Biosynthesis
Expected taxonomic range: Metazoa
